Organism: Streptantibioticus cattleyicolor NRRL 8057 DSM 46488, genome GCF_000237305.1 (Actinomycetota); 20 of 21 orthologous groups of one pathway present.

- RpsA, Ribosomal protein S1 (COG0539): SCAT_RS13390 (WP_014141888.1, 498 aa)
- RpsB, Ribosomal protein S2 (COG0052): SCAT_RS29220 (WP_014145161.1, 298 aa)
- RpsC, Ribosomal protein S3 (COG0092): SCAT_RS25165 (WP_014144319.1, 274 aa)
- RpsD, Ribosomal protein S4 or related protein (COG0522): SCAT_RS25270 (WP_014144339.1, 208 aa), SCAT_RS33375 (WP_014146022.1, 203 aa)
- RpsE, Ribosomal protein S5 (COG0098): SCAT_RS25220 (WP_014144330.1, 201 aa)
- RpsF, Ribosomal protein S6 (COG0360): SCAT_RS22945 (WP_014143879.1, 96 aa)
- RpsG, Ribosomal protein S7 (COG0049): SCAT_RS25025 (WP_014144290.1, 156 aa)
- RpsH, Ribosomal protein S8 (COG0096): SCAT_RS25205 (WP_014144327.1, 132 aa)
- RpsI, Ribosomal protein S9 (COG0103): SCAT_RS25310 (WP_014144347.1, 171 aa)
- RpsJ, Ribosomal protein S10 (COG0051): SCAT_RS25130 (WP_014144312.1, 102 aa)
- RpsK, Ribosomal protein S11 (COG0100): SCAT_RS25265 (WP_014144338.1, 134 aa)
- RpsL, Ribosomal protein S12 (COG0048): SCAT_RS25020 (WP_014144289.1, 123 aa)
- RpsM, Ribosomal protein S13 (COG0099): SCAT_RS25260 (WP_014144337.1, 126 aa), SCAT_RS33495 (WP_014146046.1, 106 aa)
- RpsN, Ribosomal protein S14 (COG0199): SCAT_RS05265 (WP_014151570.1, 101 aa), SCAT_RS25200 (WP_014144326.1, 61 aa)
- RpsO, Ribosomal protein S15P/S13E (COG0184): SCAT_RS29490 (WP_014145219.1, 95 aa)
- RpsP, Ribosomal protein S16 (COG0228): SCAT_RS29135 (WP_014145145.1, 148 aa)
- RpsQ, Ribosomal protein S17 (COG0186): SCAT_RS25180 (WP_014144322.1, 94 aa)
- RpsR, Ribosomal protein S18 (COG0238): SCAT_RS22955 (WP_014143881.1, 78 aa)
- RpsS, Ribosomal protein S19 (COG0185): SCAT_RS25155 (WP_014144317.1, 93 aa)
- RpsT, Ribosomal protein S20 (COG0268): SCAT_RS15650 (WP_014142362.1, 88 aa)
Not found in this genome: RpsU (COG0828)

Pathway or system: Ribosome 30S subunit.
